Tricarboxylic acid cycle in Candidatus Nitrosopumilus salarius BD31

Class: Carbohydrate metabolism. Proteins placed by automatic annotation (unreviewed entries).

Sub-pathway: isocitrate from oxaloacetate
Step 1 of 2: citrate synthase (unknown stereospecificity) (EC 2.3.3.16); citrate (Si)-synthase (EC 2.3.3.1). Genes: BD31_I0043 (I3D2U4)
  oxaloacetate + acetyl-CoA + H2O = citrate + CoA + H(+) [RHEA:16845]

Sub-pathway: succinate from succinyl-CoA (ligase route)
Step 1 of 1: succinate--CoA ligase (ADP-forming) (EC 6.2.1.5); succinate--CoA ligase (GDP-forming) (EC 6.2.1.4). Genes: sucD (BD31_I0015, I3D2G1)
  succinate + ATP + CoA = succinyl-CoA + ADP + phosphate [RHEA:17661]
  GTP + succinate + CoA = succinyl-CoA + GDP + phosphate [RHEA:22120]
